Methylglyoxal degradation in Thiorhodococcus minor

Class: Secondary metabolite metabolism. Proteins placed by automatic annotation (unreviewed entries).

Sub-pathway: (R)-lactate from methylglyoxal
Step 2 of 2: hydroxyacylglutathione hydrolase (EC 3.1.2.6). Genes: gloB (G3446_18150, A0A6M0K210)
  an S-(2-hydroxyacyl)glutathione + H2O = a 2-hydroxy carboxylate + glutathione + H(+) [RHEA:21864]
